Organism: Plasmodium coatneyi. Proteins placed by automatic annotation (unreviewed entries).

Member: 2-(3-amino-3-carboxypropyl)histidine synthase (EC 2.5.1.108). Genes: PCOAH_00049970 (A0A1B1E6G5)
  L-histidyl-[translation elongation factor 2] + S-adenosyl-L-methionine = 2-[(3S)-amino-3-carboxypropyl]-L-histidyl-[translation elongation factor 2] + S-methyl-5'-thioadenosine + H(+) [RHEA:36783]
Member: diphthine methyl ester synthase (EC 2.1.1.314). Genes: PCOAH_00022590 (A0A1B1DYC8)
  2-[(3S)-amino-3-carboxypropyl]-L-histidyl-[translation elongation factor 2] + 4 S-adenosyl-L-methionine = diphthine methyl ester-[translation elongation factor 2] + 4 S-adenosyl-L-homocysteine + 3 H(+) [RHEA:42652]
Other members. Genes: PCOAH_00048470 (A0A1B1E638)

Pathway: peptidyl-diphthamide biosynthesis (protein modification) in Plasmodium coatneyi.
